Organism: Truepera radiovictrix DSM 17093. Proteins placed by automatic annotation (unreviewed entries).

Member: galactokinase (EC 2.7.1.6). Genes: galK (Trad_0853, D7CU89)
  alpha-D-galactose + ATP = alpha-D-galactose 1-phosphate + ADP + H(+) [RHEA:13553]
Member: UDP-glucose--hexose-1-phosphate uridylyltransferase (EC 2.7.7.12). Genes: Trad_0989 (D7CV89)
  alpha-D-galactose 1-phosphate + UDP-alpha-D-glucose = alpha-D-glucose 1-phosphate + UDP-alpha-D-galactose [RHEA:13989]
Member: UDP-glucose 4-epimerase (EC 5.1.3.2). Genes: Trad_2575 (D7CTY4)
  UDP-alpha-D-glucose = UDP-alpha-D-galactose [RHEA:22168]

Pathway: galactose metabolism (carbohydrate metabolism) in Truepera radiovictrix DSM 17093.
